Organism: Trinickia violacea. Proteins placed by automatic annotation (unreviewed entries).

Member: alpha,alpha-trehalose-phosphate synthase (UDP-forming) (EC 2.4.1.15). Genes: otsA (FAZ95_11130, A0A4P8ILA3), otsA (FAZ95_15575, A0A4P8IN77), otsA (FAZ95_05195, A0A4P8IRV1)
  D-glucose 6-phosphate + UDP-alpha-D-glucose = alpha,alpha-trehalose 6-phosphate + UDP + H(+) [RHEA:18889]
Member: trehalose-phosphatase (EC 3.1.3.12). Genes: otsB (FAZ95_15580, A0A4P8ITU0)
  alpha,alpha-trehalose 6-phosphate + H2O = alpha,alpha-trehalose + phosphate [RHEA:23420]
Other members. Genes: treZ (FAZ95_37610, A0A4P8J3T8)

Pathway: trehalose biosynthesis (glycan biosynthesis) in Trinickia violacea.
